MapMan bin: Cytoskeleton organisation > microtubular network > Kinesin microtubule-based motor protein activities > motor protein (Kinesin-1)
Species: Chenopodium quinoa
Database: MapMan bin assignment (PLAZA 5.0)
Identifier: 20.1.3.1
Parent bin: Cytoskeleton organisation > microtubular network > Kinesin microtubule-based motor protein activities

Genes assigned to this bin (2):
- AUR62005109
- LOC110736953 (kinesin-like protein KIN-1)
